A KEGG organism pathway
Organism: Mucilaginibacter gotjawali (Prokaryotes > Bacteria > Bacteroidota > Mucilaginibacter)
Derived from the reference map by orthology, which does not show that the pathway is active here.

[Genes]
- recJ (MgSA37_01446): Single-stranded-DNA-specific exonuclease RecJ [K07462; EC 3.1.-.-]
- ssb_1 (MgSA37_00028): Single-stranded DNA-binding protein ssb [K03111]
- ssb_3 (MgSA37_01595): Single-stranded DNA-binding protein [K03111]
- ssb_2 (MgSA37_00283): Single-stranded DNA-binding protein [K03111]
- recF (MgSA37_00206): DNA replication and repair protein RecF [K03629]
- recO (MgSA37_01654): DNA repair protein RecO [K03584]
- recR (MgSA37_02371): Recombination protein RecR [K06187]
- ruvA (MgSA37_04330): Holliday junction ATP-dependent DNA helicase RuvA [K03550]
- ruvB (MgSA37_02443): Holliday junction ATP-dependent DNA helicase RuvB [K03551; EC 5.6.2.4]
- MgSA37_04450: Divergent AAA domain protein [K03655; EC 5.6.2.4]
- recG (MgSA37_04484): ATP-dependent DNA helicase RecG [K03655; EC 5.6.2.4]
- dnaE2_1 (MgSA37_01945): Error-prone DNA polymerase [K02337; EC 2.7.7.7]
- dnaE (MgSA37_03643): DNA polymerase III subunit alpha [K02337; EC 2.7.7.7]
- dnaN (MgSA37_01271): DNA polymerase III subunit beta [K02338; EC 2.7.7.7]
- dnaX_1 (MgSA37_03708): DNA polymerase III subunit tau [K02343; EC 2.7.7.7]
- MgSA37_03767: DNA polymerase III subunit delta [K02340; EC 2.7.7.7]
- MgSA37_02436: DNA polymerase III subunit epsilon [K02342; EC 2.7.7.7]
- MgSA37_03408: hypothetical protein [K02342; EC 2.7.7.7]
- priA (MgSA37_02082): Primosomal protein N' [K04066; EC 5.6.2.4]

This pathway is Homologous recombination - Mucilaginibacter gotjawali.
KEGG pathway mgot03440
Class: Genetic Information Processing > Replication and repair

Homologous recombination (HR) is essential for the accurate repair of DNA double-strand breaks (DSBs), potentially lethal lesions. HR takes place in the late S-G2 phase of the cell cycle and involves the generation of a single-stranded region of DNA, followed by strand invasion, formation of a Holliday junction, DNA synthesis using the intact strand as a template, branch migration and resolution. It is investigated that RecA/Rad51 family proteins play a central role. The breast cancer susceptibility protein Brca2 and the RecQ helicase BLM (Bloom syndrome mutated) are tumor suppressors that maintain genome integrity, at least in part, through HR.
